superpathway of phospholipid biosynthesis II (plants)

Organism: Oryza rufipogon
Source: OrufipogonCyc enzyme list, placed on PMN pathways by enzyme name (computationally predicted pathway/genome database)

Reaction steps:
[CDP-diacylglycerol biosynthesis I]
1. glycerone phosphate + NAD(P)H + H+ => sn-glycerol 3-phosphate + NAD(P)+ (EC 1.1.1.94; GLYC3PDEHYDROGBIOSYN-RXN)
   no enzyme is linked to this step in the database
2. an acyl-CoA + sn-glycerol 3-phosphate => a 2-lysophosphatidate + coenzyme A (EC 2.3.1.15; RXN-1381)
   enzyme: acyl-CoA:sn-glycerol-3-phosphate 1-O-acyltransferase, encoded by ORUFI03G41670, ORUFI02G15620, ORUFI10G10310, ORUFI10G19610, ORUFI10G20910, ORUFI01G10440, ORUFI11G24440, ORUFI01G13510, ORUFI01G15240, ORUFI04G28980, ORUFI03G04690, ORUFI12G17660, ORUFI01G26420, ORUFI07G17660, ORUFI03G13960, ORUFI05G10710, ORUFI05G12430, ORUFI07G26260, ORUFI01G41030, ORUFI05G19710, ORUFI05G20320, ORUFI08G02220, ORUFI03G30740, ORUFI02G01090, ORUFI03G34670
3. an acyl-CoA + a 2-lysophosphatidate => a phosphatidate + coenzyme A (EC 2.3.1.51; RXN-1623)
   enzyme: acyl-CoA:1-acyl-sn-glycerol-3-phosphate 2-O-acyltransferase, encoded by ORUFI09G17990, ORUFI10G15510, ORUFI11G22520, ORUFI04G27640, ORUFI01G36340, ORUFI05G23200
4. CTP + a phosphatidate + H+ => a CDP-diacylglycerol + diphosphate (EC 2.7.7.41; CDPDIGLYSYN-RXN)
   enzyme: CTP:phosphatidate cytidyltransferase, encoded by ORUFI10G06200, ORUFI11G17770, ORUFI01G34730, ORUFI02G02140
[phosphatidylglycerol biosynthesis II (non-plastidic)]
5. a CDP-diacylglycerol + sn-glycerol 3-phosphate => CMP + a phosphatidylglycerophosphate + H+ (EC 2.7.8.5; PHOSPHAGLYPSYN-RXN)
   enzyme: phosphatidylglycerophosphate synthase, encoded by ORUFI01G36820
6. a phosphatidylglycerophosphate + H2O => a phosphatidylglycerol + phosphate (EC 3.1.3.27; PGPPHOSPHA-RXN)
   enzyme: phosphatidylglycerophosphatase, encoded by ORUFI01G37100
[CDP-diacylglycerol biosynthesis II]
7. an acyl-[acyl-carrier protein] + sn-glycerol 3-phosphate => a 2-lysophosphatidate + a soluble [acyl-carrier protein] (EC 2.3.1.15; RXN-10462)
   enzyme: acyl-acp:sn-glycerol-3-phosphate 1-O-acyltransferase, encoded by ORUFI03G41670, ORUFI02G15620, ORUFI10G10310, ORUFI10G19610, ORUFI10G20910, ORUFI01G10440, ORUFI11G24440, ORUFI01G13510, ORUFI01G15240, ORUFI04G28980, ORUFI03G04690, ORUFI12G17660, ORUFI01G26420, ORUFI07G17660, ORUFI03G13960, ORUFI05G10710, ORUFI05G12430, ORUFI07G26260, ORUFI01G41030, ORUFI05G19710, ORUFI05G20320, ORUFI08G02220, ORUFI03G30740, ORUFI02G01090, ORUFI03G34670
   follows step 1
8. a 2-lysophosphatidate + an acyl-[acyl-carrier protein] => a phosphatidate + a soluble [acyl-carrier protein] (EC 2.3.1.51; 1-ACYLGLYCEROL-3-P-ACYLTRANSFER-RXN)
   no enzyme is linked to this step in the database
[phosphatidylethanolamine biosynthesis II]
9. H+ + L-serine => ethanolamine + CO2 (EC 4.1.1; RXN-5641)
   no enzyme is linked to this step in the database
10. ethanolamine + ATP => H+ + O-phosphoethanolamine + ADP (EC 2.7.1.82; ETHANOLAMINE-KINASE-RXN)
   enzyme: ethanolamine kinase, encoded by ORUFI09G12430, ORUFI01G32000, ORUFI05G25520
11. H+ + O-phosphoethanolamine + CTP => CDP-ethanolamine + diphosphate (EC 2.7.7.14; 2.7.7.14-RXN)
   enzyme: ethanolamine-phosphate cytidylyltransferase, encoded by ORUFI10G08810, ORUFI11G01340, ORUFI12G01420, ORUFI08G07380
12. a 1,2-diacyl-sn-glycerol + CDP-ethanolamine => a phosphatidylethanolamine + CMP + H+ (EC 2.7.8.1; ETHANOLAMINEPHOSPHOTRANSFERASE-RXN)
   enzyme: 1,2-diacyl-sn-glycerol ethanolaminephosphotransferase, encoded by ORUFI06G06850, ORUFI02G01470
[phosphatidylserine and phosphatidylethanolamine biosynthesis I]
13. a CDP-diacylglycerol + L-serine => CMP + a phosphatidylserine + H+ (EC 2.7.8.8; PHOSPHASERSYN-RXN)
   enzyme: phosphatidylserine synthase, encoded by ORUFI01G01260, ORUFI01G29770, ORUFI05G26920
14. a phosphatidylserine + H+ => a phosphatidylethanolamine + CO2 (EC 4.1.1.65; PHOSPHASERDECARB-RXN)
   enzyme: phosphatidylserine decarboxylase, encoded by ORUFI03G00220, ORUFI01G48020
[phosphatidylcholine biosynthesis I]
15. choline + ATP => H+ + phosphocholine + ADP (EC 2.7.1.32; CHOLINE-KINASE-RXN)
   no enzyme is linked to this step in the database
16. H+ + phosphocholine + CTP => CDP-choline + diphosphate (EC 2.7.7.15; 2.7.7.15-RXN)
   enzyme: CTP:phosphocholine cytidylyltransferase, encoded by ORUFI10G20960, ORUFI08G04140, ORUFI02G05690
17. a 1,2-diacyl-sn-glycerol + CDP-choline => a phosphatidylcholine + CMP + H+ (EC 2.7.8.2; RXN-5781)
   enzyme: diacylglycerol cholinephosphotransferase, encoded by ORUFI06G06850, ORUFI06G21960, ORUFI02G01470
[phosphatidylcholine biosynthesis II]
18. S-adenosyl-L-methionine + O-phosphoethanolamine => H+ + S-adenosyl-L-homocysteine + N-methylethanolamine phosphate (EC 2.1.1.103; 2.1.1.103-RXN)
   enzyme: phosphoethanolamine N-methyltransferase, encoded by ORUFI10G13970, ORUFI06G27220, ORUFI01G30530, ORUFI05G15570, ORUFI05G26520
19. S-adenosyl-L-methionine + N-methylethanolamine phosphate => H+ + N-dimethylethanolamine phosphate + S-adenosyl-L-homocysteine (EC 2.1.1.103; RXN-5642)
   no enzyme is linked to this step in the database
20. S-adenosyl-L-methionine + N-dimethylethanolamine phosphate => H+ + phosphocholine + S-adenosyl-L-homocysteine (EC 2.1.1.103; RXN-5643)
   no enzyme is linked to this step in the database
[phosphatidylcholine biosynthesis III]
21. H+ + N-methylethanolamine phosphate + CTP => CDP-N-methylethanolamine + diphosphate (EC 2.7.7.57; 2.7.7.57-RXN)
   no enzyme is linked to this step in the database
   follows step 18
22. CDP-N-methylethanolamine + a 1,2-diacyl-sn-glycerol => a phosphatidyl-N-methylethanolamine + CMP + H+ (EC 2.7.8; RXN4FS-1)
   no enzyme is linked to this step in the database
23. S-adenosyl-L-methionine + a phosphatidyl-N-methylethanolamine => a phosphatidyl-N-dimethylethanolamine + H+ + S-adenosyl-L-homocysteine (EC 2.1.1.71; 2.1.1.71-RXN)
   enzyme: phosphatidyl-N-methylethanolamine N-methyltransferase, encoded by ORUFI02G25270
24. S-adenosyl-L-methionine + a phosphatidyl-N-dimethylethanolamine => a phosphatidylcholine + S-adenosyl-L-homocysteine + H+ (EC 2.1.1.71; RXN4FS-2)
   no enzyme is linked to this step in the database
[phosphatidylcholine biosynthesis IV]
25. H+ + N-dimethylethanolamine phosphate + CTP => CDP-N-dimethylethanolamine + diphosphate (EC 2.7.7; RXN4FS-3)
   no enzyme is linked to this step in the database
   follows step 19
26. CDP-N-dimethylethanolamine + a 1,2-diacyl-sn-glycerol => a phosphatidyl-N-dimethylethanolamine + CMP + H+ (EC 2.7.8; RXN4FS-4)
   no enzyme is linked to this step in the database
27. a phosphatidylethanolamine + L-serine <=> a phosphatidylserine + ethanolamine (EC 2.7.8.29; RXN-1382)
   no enzyme is linked to this step in the database
28. a CDP-diacylglycerol + myo-inositol => a 1-phosphatidyl-1D-myo-inositol + CMP + H+ (EC 2.7.8.11; 2.7.8.11-RXN)
   enzyme: phosphatidylinositol synthase, encoded by ORUFI06G16590, ORUFI02G01830

Genes (63): ORUFI03G41670, ORUFI02G15620, ORUFI10G10310, ORUFI10G19610, ORUFI10G20910, ORUFI01G10440, ORUFI11G24440, ORUFI01G13510, ORUFI01G15240, ORUFI04G28980, ORUFI03G04690, ORUFI12G17660, ORUFI01G26420, ORUFI07G17660, ORUFI03G13960, ORUFI05G10710, ORUFI05G12430, ORUFI07G26260, ORUFI01G41030, ORUFI05G19710, ORUFI05G20320, ORUFI08G02220, ORUFI03G30740, ORUFI02G01090, ORUFI03G34670, ORUFI09G17990, ORUFI10G15510, ORUFI11G22520, ORUFI04G27640, ORUFI01G36340, ORUFI05G23200, ORUFI10G06200, ORUFI11G17770, ORUFI01G34730, ORUFI02G02140, ORUFI01G36820, ORUFI01G37100, ORUFI09G12430, ORUFI01G32000, ORUFI05G25520, ORUFI10G08810, ORUFI11G01340, ORUFI12G01420, ORUFI08G07380, ORUFI06G06850, ORUFI02G01470, ORUFI01G01260, ORUFI01G29770, ORUFI05G26920, ORUFI03G00220, ORUFI01G48020, ORUFI10G20960, ORUFI08G04140, ORUFI02G05690, ORUFI06G21960, ORUFI10G13970, ORUFI06G27220, ORUFI01G30530, ORUFI05G15570, ORUFI05G26520, ORUFI02G25270, ORUFI06G16590, ORUFI02G01830

Identifier: PHOSLIPSYN2-PWY
Synonyms: phosphoglyceride biosynthesis
Pathway class: Phospholipid Biosynthesis
Evidence in the reference record: author statement

Summary (from the reference record of this pathway):
Phospholipids are the major structural components of biological membranes. Some phospholipids (i.e. phosphatidylinositol) also serve as important lipid-signaling molecules. In plants, phospholipids predominate extra-chloroplast membranes including the plasma membrane, mitochondria membrane, endoplasmic reticulum, and microsomal membrane, with phosphatidylcholine and phosphatidylethanolamine being the major constituents. On the other hand, glycolipids predominate chloroplast envolope and thylakoid membranes. Phosphatidylglycerol is the only phospholipid found in chloroplast thylakoids, and is critical for the structural and functional integrity of the thylakoid membranes. Phospholipids are mostly synthesized in the endoplasmic reticulum membrane. Once synthesized, they are transported to other phospholipid containing membranes. However, genetic and biochemical evidence has demonstrated that phosphatidylglycerol can be synthesized in the plastids[PMID 16774646]. In addition, mitochondria also contain enzymes for phospholipid synthesis, thus we cannot rule out the possibility that phospholipids can be synthesized there.
